2692424.3 (emmamglass/ProbioticsAndWomensHealth): Fructose and mannose metabolism
Organism: Acidiluteibacter ferrifornacis
9 reactions and 9 genes.
The model file names no subsystems; reactions are grouped by the subsystem or pathway that their identifiers have in BiGG, VMH, KEGG or MetaCyc, so a group may be only a fragment of its pathway.
The model names genes by KEGG entries, such as pgm:PGRAT_19760. These are probably homologs, not this organism's own genes.

1. D-Glucitol:NAD+ 2-oxidoreductase (rxn00634_c), EC 1.1.1.124, 1.1.1.138, 1.1.1.14
   Sorbitol + NAD ⇌ D-Fructose + NADH + H+  (cytosol)
   Genes: pgm:PGRAT_19760

2. D-Allose-6-Phosphate Aldose-Ketose-Isomerase (rxn08113_c), EC 5.3.1.-
   D-Allose 6-phosphate ⇌ Allulose 6-phosphate  (cytosol)
   Genes: cmr:Cycma_1100

3. D-Fructose 1-phosphate D-glyceraldehyde-3-phosphate-lyase (rxn38459_c), EC 4.1.2.13
   D-fructose-1-phosphate ⇌ Glycerone-phosphate + D-Glyceraldehyde  (cytosol)
   Genes: bbau:AEM51_00715

4. ATP:D-glyceraldehyde 3-phosphotransferase (rxn00780_c), EC 2.7.1.28
   ATP + D-Glyceraldehyde ⇌ ADP + H+ + Glyceraldehyde3-phosphate  (cytosol)

5. Mannose-1-Phosphate Guanylyltransferase (rxn33633_c), EC 2.7.7.13
   D-Mannose1-phosphate + GTP → PPi + GDP-mannose  (cytosol)
   Genes: ttz:FHG85_00760

6. GDP-D-mannose 4,6-dehydratase (rxn38114_c), EC 4.2.1.47
   GDP-mannose → H2O + GDP-4-dehydro-D-rhamnose  (cytosol)
   Genes: hym:N008_03945 or hty:BN2458_PEG0800

7. GDP-L-fucose synthase (rxn32399_c), EC 1.1.1.271
   GDP-4-dehydro-D-rhamnose + NADPH + H+ ⇌ GDP-L-fucose + NADP  (cytosol)
   Genes: chu:CHU_0060

8. D-Mannose 6-phosphate 1,6-phosphomutase (rxn32754_c), EC 5.4.2.8
   D-Mannose1-phosphate ⇌ D-mannose-6-phosphate  (cytosol)
   Genes: pcm:AY601_3085

9. D-mannose-6-phosphate aldose-ketose-isomerase (rxn32684_c), EC 5.3.1.8
   D-mannose-6-phosphate ⇌ 6-O-phosphonato-beta-D-fructofuranose  (cytosol)
   Genes: oho:Oweho_2560